AMP biosynthesis via salvage pathway in Zeaxanthinibacter enoshimensis

Class: Purine metabolism. Proteins placed by automatic annotation (unreviewed entries).

Sub-pathway: AMP from ADP
Step 1 of 1: adenylate kinase (EC 2.7.4.3). Genes: adk (CLV82_2418, A0A4R6TII1)
  AMP + ATP = 2 ADP [RHEA:12973]

Sub-pathway: AMP from adenine
Step 1 of 1: adenine phosphoribosyltransferase (EC 2.4.2.7). Genes: apt (CLV82_2602, A0A4R6TGG3)
  AMP + diphosphate = 5-phospho-alpha-D-ribose 1-diphosphate + adenine [RHEA:16609]
